Organism: Tetrahymena thermophila SB210. Proteins placed by automatic annotation (unreviewed entries).

Sub-pathway: L-glutamate 5-semialdehyde from L-ornithine
Step 1 of 1: ornithine aminotransferase (EC 2.6.1.13). Genes: TTHERM_01049320 (Q24BV5)
  a 2-oxocarboxylate + L-ornithine = L-glutamate 5-semialdehyde + an L-alpha-amino acid [RHEA:13877]
  L-ornithine + 2-oxoglutarate = L-glutamate 5-semialdehyde + L-glutamate [RHEA:25160]

Sub-pathway: L-proline from L-glutamate 5-semialdehyde
Step 1 of 1: pyrroline-5-carboxylate reductase (EC 1.5.1.2). Genes: TTHERM_00107210 (Q233Y5)
  L-proline + NADP(+) = (S)-1-pyrroline-5-carboxylate + NADPH + 2 H(+) [RHEA:14109]
  L-proline + NAD(+) = (S)-1-pyrroline-5-carboxylate + NADH + 2 H(+) [RHEA:14105]

Pathway: L-proline biosynthesis (amino-acid biosynthesis) in Tetrahymena thermophila SB210.
